MapMan bin: Cell division > cell cycle organisation > chromatin condensation > condensin I/II complex > condensin-II-specific components > component CAP-D2B
Species: Beta vulgaris subsp. vulgaris
Database: MapMan bin assignment (MapMan store resource 534)
Identifier: 13.2.2.1.4.1
Parent bin: Cell division > cell cycle organisation > chromatin condensation > condensin I/II complex > condensin-II-specific components

Genes assigned to this bin (1):
- bv_002970_mrqh
